Organism: Olea europaea
Source: MapMan bin assignment (PLAZA 5.0)

Component (2):
Oeu000197.1, Oeu026056.1

Component NUF2 (1):
Oeu033122.2

Component SPC25 (1):
Oeu001681.1

Component MUN/SPC24 (4):
Oeu005191.1, Oeu041877.1, Oeu041878.1, Oeu063730.1

MapMan bin: Cell cycle organisation > mitosis and meiosis > chromosome segregation > kinetochore proteins > NDC80 outer kinetochore complex
Identifier: 13.3.2.3.2
Parent bin: Cell cycle organisation > mitosis and meiosis > chromosome segregation > kinetochore proteins
Child terms with annotated genes: Cell cycle organisation > mitosis and meiosis > chromosome segregation > kinetochore proteins > NDC80 outer kinetochore complex > component NDC80 (2); Cell cycle organisation > mitosis and meiosis > chromosome segregation > kinetochore proteins > NDC80 outer kinetochore complex > component NUF2 (1); Cell cycle organisation > mitosis and meiosis > chromosome segregation > kinetochore proteins > NDC80 outer kinetochore complex > component SPC25 (1); Cell cycle organisation > mitosis and meiosis > chromosome segregation > kinetochore proteins > NDC80 outer kinetochore complex > component MUN/SPC24 (4)
